Oxidative phosphorylation in Photobacterium jeanii

Class: Energy metabolism. Proteins placed by automatic annotation (unreviewed entries).

Member: cytochrome-c oxidase (EC 7.1.1.9). Genes: A3K86_08485 (A0A178KJR2), A3K86_03030 (A0A178KLA5)
  4 Fe(II)-[cytochrome c] + O2 + 8 H(+)(in) = 4 Fe(III)-[cytochrome c] + 2 H2O + 4 H(+)(out) [RHEA:11436]
Other members. Genes: A3K86_03015 (A0A178KMJ7)
